ecModel (Yeast-Species-GEMs, ec_Kluyveromyces_lactis_GEM): Reactions with no subsystem (part 6 of 17)
Organism: Kluyveromyces lactis
3409 reactions and 647 genes.

reaction | equation | compartment | EC | gene rule | PMID
r_4223_REVNo1: 3-Hydroxy-2-methylpropanoyl-CoA hydrolase (reversible) (No1) | CoA [mitochondrion] + H+ [mitochondrion] + 3-hydroxy-2-methylpropanoate [mitochondrion] + 1.0443e-06 prot_Q6CJH2 [cytoplasm] → H2O [mitochondrion] + 3-hydroxy-2-methylpropanoyl-CoA [mitochondrion] | several | - | EHD3 | -
r_4649No1: (S)-3-Hydroxyisobutyryl-CoA hydro-lyase (No1) | (3S)-hydroxybutanoyl-CoA + 1.0443e-06 prot_Q6CJH2 → H2O + (2E)-2-methylpropenoyl-CoA | cytoplasm | - | EHD3 | -
r_4649_REVNo1: (S)-3-Hydroxyisobutyryl-CoA hydro-lyase (reversible) (No1) | H2O + (2E)-2-methylpropenoyl-CoA + 1.0443e-06 prot_Q6CJH2 → (3S)-hydroxybutanoyl-CoA | cytoplasm | - | EHD3 | -
prot_Q6CJI5_exchange | → prot_Q6CJI5 | cytoplasm | - | KRS1 | -
prot_Q6CJI9_exchange | → prot_Q6CJI9 | cytoplasm | - | CHO2 | -
prot_Q6CJL3_exchange | → prot_Q6CJL3 | cytoplasm | - | AAT2 | -
prot_Q6CJP3_exchange | → prot_Q6CJP3 | cytoplasm | - | MDH3 | -
prot_Q6CJQ7_exchange | → prot_Q6CJQ7 | cytoplasm | - | OSM1 | -
prot_Q6CJR2_exchange | → prot_Q6CJR2 | cytoplasm | - | ALG8 | -
prot_Q6CJV5_exchange | → prot_Q6CJV5 | cytoplasm | - | MEU1 | -
prot_Q6CJW8_exchange | → prot_Q6CJW8 | cytoplasm | - | TYS1 | -
prot_Q6CJY2_exchange | → prot_Q6CJY2 | cytoplasm | - | RNR2 | -
prot_Q6CJY8_exchange | → prot_Q6CJY8 | cytoplasm | - | PSD2 | -
prot_Q6CK18_exchange | → prot_Q6CK18 | cytoplasm | - | GWT1 | -
prot_Q6CK24_exchange | → prot_Q6CK24 | cytoplasm | - | PHS1 | -
prot_Q6CK45_exchange | → prot_Q6CK45 | cytoplasm | - | AAT1 | -
prot_Q6CK57_exchange | → prot_Q6CK57 | cytoplasm | - | ADK1 | -
prot_Q6CKA0_exchange | → prot_Q6CKA0 | cytoplasm | - | ILV6 | -
prot_Q6CKA1_exchange | → prot_Q6CKA1 | cytoplasm | - | IDP1 | -
prot_Q6CKC5_exchange | → prot_Q6CKC5 | cytoplasm | - | HEM12 | -
prot_Q6CKE5_exchange | → prot_Q6CKE5 | cytoplasm | - | MET7 | -
prot_Q6CKI8_exchange | → prot_Q6CKI8 | cytoplasm | - | TRX3 | -
prot_Q6CKJ0_exchange | → prot_Q6CKJ0 | cytoplasm | - | COQ2 | -
prot_Q6CKJ1_exchange | → prot_Q6CKJ1 | cytoplasm | - | MVD1 | -
prot_Q6CKK1_exchange | → prot_Q6CKK1 | cytoplasm | - | GPH1 | -
prot_Q6CKK3_exchange | → prot_Q6CKK3 | cytoplasm | - | ARO8 | -
prot_Q6CKK6_exchange | → prot_Q6CKK6 | cytoplasm | - | CHO1 | -
prot_Q6CKK7_exchange | → prot_Q6CKK7 | cytoplasm | - | POX1 | -
prot_Q6CKM1_exchange | → prot_Q6CKM1 | cytoplasm | - | MET13 | -
prot_Q6CKM3_exchange | → prot_Q6CKM3 | cytoplasm | - | PDB1 | -
prot_Q6CKN5_exchange | → prot_Q6CKN5 | cytoplasm | - | CYS4 | -
prot_Q6CKN7_exchange | → prot_Q6CKN7 | cytoplasm | - | HEM2 | -
prot_Q6CKW7_exchange | → prot_Q6CKW7 | cytoplasm | - | GSH2 | -
prot_Q6CKY4_exchange | → prot_Q6CKY4 | cytoplasm | - | RAM1 | -
prot_Q6CL12_exchange | → prot_Q6CL12 | cytoplasm | - | HIS7 | -
prot_Q6CL27_exchange | → prot_Q6CL27 | cytoplasm | - | GLO1 | -
prot_Q6CL29_exchange | → prot_Q6CL29 | cytoplasm | - | URK1 | -
prot_Q6CL92_exchange | → prot_Q6CL92 | cytoplasm | - | MSK1 | -
prot_Q6CL95_exchange | → prot_Q6CL95 | cytoplasm | - | LAT1 | -
prot_Q6CLA7_exchange | → prot_Q6CLA7 | cytoplasm | - | KGD1 | -
prot_Q6CLB8_exchange | → prot_Q6CLB8 | cytoplasm | - | KLLA0_F04235g | -
prot_Q6CLC6_exchange | → prot_Q6CLC6 | cytoplasm | - | NCE103 | -
r_1667No1: bicarbonate formation (No1) | CO2 + H2O + 1.382e-10 prot_Q6CLC6 → bicarbonate + H+ | cytoplasm | - | NCE103 | -
prot_Q6CLD3_exchange | → prot_Q6CLD3 | cytoplasm | - | LAP2 | -
r_0703No1: leukotriene A4 hydrolase (No1) | H2O + leukotriene A4 + 8.3417e-09 prot_Q6CLD3 → (5S,6S)-di-HETE | cytoplasm | - | LAP2 | -
r_0703_REVNo1: leukotriene A4 hydrolase (reversible) (No1) | (5S,6S)-di-HETE + 8.3417e-09 prot_Q6CLD3 → H2O + leukotriene A4 | cytoplasm | - | LAP2 | -
r_0705No1: leukotriene A4 hydrolase (No1) | H2O + leukotriene A4 + 8.3417e-09 prot_Q6CLD3 → Delta(6)-trans,Delta(8)-cis-leukotriene B4 | cytoplasm | - | LAP2 | -
r_0705_REVNo1: leukotriene A4 hydrolase (reversible) (No1) | Delta(6)-trans,Delta(8)-cis-leukotriene B4 + 8.3417e-09 prot_Q6CLD3 → H2O + leukotriene A4 | cytoplasm | - | LAP2 | -
r_0707No1: leukotriene A4 hydrolase (No1) | H2O + leukotriene A4 + 8.3417e-09 prot_Q6CLD3 → leukotriene B4 | cytoplasm | - | LAP2 | -
r_0707_REVNo1: leukotriene A4 hydrolase (reversible) (No1) | leukotriene B4 + 8.3417e-09 prot_Q6CLD3 → H2O + leukotriene A4 | cytoplasm | - | LAP2 | -
r_0704No1: leukotriene A4 hydrolase (No1) | H2O [nucleus] + leukotriene A4 [nucleus] + 8.3417e-09 prot_Q6CLD3 [cytoplasm] → (5S,6S)-di-HETE [nucleus] | several | - | LAP2 | -
r_0704_REVNo1: leukotriene A4 hydrolase (reversible) (No1) | (5S,6S)-di-HETE [nucleus] + 8.3417e-09 prot_Q6CLD3 [cytoplasm] → H2O [nucleus] + leukotriene A4 [nucleus] | several | - | LAP2 | -
r_0706No1: leukotriene A4 hydrolase (No1) | H2O [nucleus] + leukotriene A4 [nucleus] + 8.3417e-09 prot_Q6CLD3 [cytoplasm] → Delta(6)-trans,Delta(8)-cis-leukotriene B4 [nucleus] | several | - | LAP2 | -
r_0706_REVNo1: leukotriene A4 hydrolase (reversible) (No1) | Delta(6)-trans,Delta(8)-cis-leukotriene B4 [nucleus] + 8.3417e-09 prot_Q6CLD3 [cytoplasm] → H2O [nucleus] + leukotriene A4 [nucleus] | several | - | LAP2 | -
r_0708No1: leukotriene A4 hydrolase (No1) | H2O [nucleus] + leukotriene A4 [nucleus] + 8.3417e-09 prot_Q6CLD3 [cytoplasm] → leukotriene B4 [nucleus] | several | - | LAP2 | -
r_0708_REVNo1: leukotriene A4 hydrolase (reversible) (No1) | leukotriene B4 [nucleus] + 8.3417e-09 prot_Q6CLD3 [cytoplasm] → H2O [nucleus] + leukotriene A4 [nucleus] | several | - | LAP2 | -
prot_Q6CLD6_exchange | → prot_Q6CLD6 | cytoplasm | - | ALG11 | -
prot_Q6CLH2_exchange | → prot_Q6CLH2 | cytoplasm | - | BGL2 | -
prot_Q6CLJ9_exchange | → prot_Q6CLJ9 | cytoplasm | - | ALA1 | -
prot_Q6CLM1_exchange | → prot_Q6CLM1 | cytoplasm | - | KLLA0_F01947g | -
prot_Q6CLQ5_exchange | → prot_Q6CLQ5 | cytoplasm | - | SHM1 | -
prot_Q6CLR6_exchange | → prot_Q6CLR6 | cytoplasm | - | HIS7 | -
prot_Q6CLS2_exchange | → prot_Q6CLS2 | cytoplasm | - | LIP5 | -
prot_Q6CLS8_exchange | → prot_Q6CLS8 | cytoplasm | - | CAR1 | -
prot_Q6CLX3_exchange | → prot_Q6CLX3 | cytoplasm | - | TYR1 | -
prot_Q6CLY9_exchange | → prot_Q6CLY9 | cytoplasm | - | ECM31 | -
prot_Q6CLZ5_exchange | → prot_Q6CLZ5 | cytoplasm | - | MSY1 | -
prot_Q6CM42_exchange | → prot_Q6CM42 | cytoplasm | - | AAH1 | -
prot_Q6CM48_exchange | → prot_Q6CM48 | cytoplasm | - | LDH1 | -
prot_Q6CM81_exchange | → prot_Q6CM81 | cytoplasm | - | SPF1 | -
r_4181No1: Manganese-transporting ATPase 1 (EC 3.6.3.-) (No1) | ATP [cytoplasm] + H2O [cytoplasm] + Mn(2+) [cytoplasm] + 9.2593e-05 prot_Q6CM81 [cytoplasm] → ADP [cytoplasm] + H+ [cytoplasm] + phosphate [cytoplasm] + Mn(2+) [endoplasmic reticulum] | several | - | SPF1 | -
r_4181_REVNo1: Manganese-transporting ATPase 1 (EC 3.6.3.-) (reversible) (No1) | ADP [cytoplasm] + H+ [cytoplasm] + phosphate [cytoplasm] + Mn(2+) [endoplasmic reticulum] + 2.8842e-07 prot_Q6CM81 [cytoplasm] → ATP [cytoplasm] + H2O [cytoplasm] + Mn(2+) [cytoplasm] | several | - | SPF1 | -
r_4590_REV: Mn(2+) transport (reversible) | H+ [cytoplasm] + Mn(2+) [cytoplasm] → H+ [extracellular] + Mn(2+) [extracellular] | several | - | HIP1 | -
r_4590: Mn(2+) transport | H+ [extracellular] + Mn(2+) [extracellular] → H+ [cytoplasm] + Mn(2+) [cytoplasm] | several | - | HIP1 | -
prot_Q6CM87_exchange | → prot_Q6CM87 | cytoplasm | - | UTR4 | -
prot_Q6CMF5_exchange | → prot_Q6CMF5 | cytoplasm | - | PET112 | -
prot_Q6CMJ3_exchange | → prot_Q6CMJ3 | cytoplasm | - | ILV1 | -
prot_Q6CMR0_exchange | → prot_Q6CMR0 | cytoplasm | - | KLLA0_E18371g | -
r_4673No1: Tyramine:oxygen oxidoreductase(deaminating)(flavin-containing) (No1) | H2O + oxygen + tyramine + 3.4722e-06 prot_Q6CMR0 → ammonium + hydrogen peroxide + (4-hydroxyphenyl)acetaldehyde | cytoplasm | - | KLLA0_E18371g | -
r_4674No1: Phenethylamine:oxygen oxidoreductase (deaminating) (No1) | H2O + oxygen + phenylethylamine + 1.3355e-05 prot_Q6CMR0 → ammonium + hydrogen peroxide + phenylacetaldehyde | cytoplasm | - | KLLA0_E18371g | -
r_2002: phenylacetaldehyde transport | phenylacetaldehyde [cytoplasm] → phenylacetaldehyde [extracellular] | several | - | - | -
r_2002_REV: phenylacetaldehyde transport (reversible) | phenylacetaldehyde [extracellular] → phenylacetaldehyde [cytoplasm] | several | - | - | -
r_2003: phenylacetaldehyde transport | phenylacetaldehyde [cytoplasm] → phenylacetaldehyde [mitochondrion] | several | - | - | -
r_2003_REV: phenylacetaldehyde transport (reversible) | phenylacetaldehyde [mitochondrion] → phenylacetaldehyde [cytoplasm] | several | - | - | -
r_4675No1: primary-amine oxidase (No1) | H2O + oxygen + trimethylenediamine + 3.4722e-06 prot_Q6CMR0 → 3-aminopropanal + ammonium + hydrogen peroxide | cytoplasm | - | KLLA0_E18371g | -
r_4676No1: 4-(2-Aminoethyl)-1,2-benzenediol:oxygen oxidoreductase(deaminating)(flavin-containing) (No1) | H2O + oxygen + dopamine + 2.0576e-06 prot_Q6CMR0 → ammonium + hydrogen peroxide + 3,4-dihydroxyphenylacetaldehyde | cytoplasm | - | KLLA0_E18371g | -
r_5091No1: methylamine:oxygen oxidoreductase (deaminating) (copper-containing) (No1) | H2O + oxygen + methylamine + 4.9603e-05 prot_Q6CMR0 → ammonium + formaldehyde + hydrogen peroxide | cytoplasm | - | KLLA0_E18371g | -
prot_Q6CMS8_exchange | → prot_Q6CMS8 | cytoplasm | - | RAM2 | -
prot_Q6CMV1_exchange | → prot_Q6CMV1 | cytoplasm | - | UGA2 | -
prot_Q6CMW4_exchange | → prot_Q6CMW4 | cytoplasm | - | RER2 | -
prot_Q6CMW6_exchange | → prot_Q6CMW6 | cytoplasm | - | GPI18 | -
prot_Q6CMZ9_exchange | → prot_Q6CMZ9 | cytoplasm | - | MDE1 | -
r_0086No1: 5-methylthio-5-deoxy-D-ribulose 1-phosphate dehydratase (No1) | S-methyl-5-thio-D-ribulose 1-phosphate + 1.6835e-05 prot_Q6CMZ9 → 5-(methylsulfanyl)-2,3-dioxopentyl phosphate + H2O | cytoplasm | - | MDE1 | -
prot_Q6CN03_exchange | → prot_Q6CN03 | cytoplasm | - | TRX2 | -
prot_Q6CN27_exchange | → prot_Q6CN27 | cytoplasm | - | DIE2 | -
prot_Q6CN46_exchange | → prot_Q6CN46 | cytoplasm | - | URA2 | -
prot_Q6CN60_exchange | → prot_Q6CN60 | cytoplasm | - | RPE1 | -
prot_Q6CN76_exchange | → prot_Q6CN76 | cytoplasm | - | GPI10 | -
prot_Q6CN85_exchange | → prot_Q6CN85 | cytoplasm | - | FET4 | -
prot_Q6CN93_exchange | → prot_Q6CN93 | cytoplasm | - | DEG1 | -
prot_Q6CNE6_exchange | → prot_Q6CNE6 | cytoplasm | - | PUS4 | -
prot_Q6CNG1_exchange | → prot_Q6CNG1 | cytoplasm | - | PHO8 | -
prot_Q6CNG7_exchange | → prot_Q6CNG7 | cytoplasm | - | DYS1 | -
r_0331No1: deoxyhypusine synthase, cytosolic/mitochondrial (No1) | H2O [cytoplasm] + spermidine [cytoplasm] + ubiquinone-6 [mitochondrion] + 0.018519 prot_Q6CNG7 [cytoplasm] → 4-aminobutanal [cytoplasm] + trimethylenediamine [cytoplasm] + ubiquinol-6 [mitochondrion] | several | - | DYS1 | -
prot_Q6CNG8_exchange | → prot_Q6CNG8 | cytoplasm | - | IPK1 | -
prot_Q6CNJ3_exchange | → prot_Q6CNJ3 | cytoplasm | - | SDH3 | -
prot_Q6CNK3_exchange | → prot_Q6CNK3 | cytoplasm | - | GPM1 | -
prot_Q6CNN2_exchange | → prot_Q6CNN2 | cytoplasm | - | TSL1 | -
prot_Q6CNP7_exchange | → prot_Q6CNP7 | cytoplasm | - | KLLA0_E10935g | -
r_4657No1: urate:oxygen oxidoreductase (No1) | H2O + oxygen + urate + 1.5347e-05 prot_Q6CNP7 → hydrogen peroxide + 5-hydroxyisourate | cytoplasm | - | KLLA0_E10935g | -
r_4817No1: 5-hydroxyisourate amidohydrolase (No1) | H2O + 5-hydroxyisourate + 1.1574e-05 prot_Q6CTL2 → H+ + 5-hydroxy-2-oxo-4-ureido-2,5-dihydro-1H-imidazole-5-carboxylate | cytoplasm | - | KLLA0_C11803g | -
prot_Q6CNQ8_exchange | → prot_Q6CNQ8 | cytoplasm | - | TRP5 | -
prot_Q6CNR2_exchange | → prot_Q6CNR2 | cytoplasm | - | ACH1 | -
prot_Q6CNS1_exchange | → prot_Q6CNS1 | cytoplasm | - | COX15 | -
prot_Q6CNT2_exchange | → prot_Q6CNT2 | cytoplasm | - | TPS2 | -
prot_Q6CNU6_exchange | → prot_Q6CNU6 | cytoplasm | - | MET3 | -
prot_Q6CNU8_exchange | → prot_Q6CNU8 | cytoplasm | - | PDX1 | -
prot_Q6CNY1_exchange | → prot_Q6CNY1 | cytoplasm | - | ARO2 | -
prot_Q6CP26_exchange | → prot_Q6CP26 | cytoplasm | - | KLLA0_E08053g | -
prot_Q6CP29_exchange | → prot_Q6CP29 | cytoplasm | - | LYS1 | -
prot_Q6CP80_exchange | → prot_Q6CP80 | cytoplasm | - | MAP2 | -
prot_Q6CP92_exchange | → prot_Q6CP92 | cytoplasm | - | ATH1 | -
prot_Q6CPE2_exchange | → prot_Q6CPE2 | cytoplasm | - | SOD1 | -
r_4270No1: superoxide:superoxide oxidoreductase (No1) | 2 H+ + 2 superoxide + 2.7778e-09 prot_Q6CPE2 → hydrogen peroxide + oxygen | cytoplasm | - | SOD1 | -
r_4270_REVNo1: superoxide:superoxide oxidoreductase (reversible) (No1) | hydrogen peroxide + oxygen + 2.7778e-09 prot_Q6CPE2 → 2 H+ + 2 superoxide | cytoplasm | - | SOD1 | -
prot_Q6CPE3_exchange | → prot_Q6CPE3 | cytoplasm | - | KLLA0_E05545g | -
prot_Q6CPN0_exchange | → prot_Q6CPN0 | cytoplasm | - | ERG11 | -
prot_Q6CPP7_exchange | → prot_Q6CPP7 | cytoplasm | - | THI80 | -
prot_Q6CPP8_exchange | → prot_Q6CPP8 | cytoplasm | - | LSC1 | -
prot_Q6CPS8_exchange | → prot_Q6CPS8 | cytoplasm | - | ARH1 | -
r_0043No2: 3-hexaprenyl-4,5-dihydroxybenzoate hydroxylase (No2) | pmet_r_0043 + 5.4897e-06 prot_Q6CPS8 → 3-hexaprenyl-4,5-dihydroxybenzoic acid | cytoplasm | - | ARH1 | -
r_1100: 3-hexaprenyl-4,5-dihydroxybenzoate transport | 3-hexaprenyl-4,5-dihydroxybenzoic acid [cytoplasm] → 3-hexaprenyl-4,5-dihydroxybenzoic acid [mitochondrion] | several | - | - | -
r_1100_REV: 3-hexaprenyl-4,5-dihydroxybenzoate transport (reversible) | 3-hexaprenyl-4,5-dihydroxybenzoic acid [mitochondrion] → 3-hexaprenyl-4,5-dihydroxybenzoic acid [cytoplasm] | several | - | - | -
prot_Q6CPT2_exchange | → prot_Q6CPT2 | cytoplasm | - | CAT5 | -
prot_Q6CPV3_exchange | → prot_Q6CPV3 | cytoplasm | - | RIB4 | -
prot_Q6CPW7_exchange | → prot_Q6CPW7 | cytoplasm | - | DNF3 | -
r_3813No2: phosphatidyl-L-serine (1-16:0, 2-16:1) transport, ER membrane-Golgi membrane (No2) | pmet_r_3813 [endoplasmic reticulum membrane] + 5.848e-07 prot_Q6CPW7 [cytoplasm] → phosphatidyl-L-serine (1-16:0, 2-16:1) [Golgi membrane] | several | - | DNF3 | -
arm_r_3813_REV: phosphatidyl-L-serine (1-16:0, 2-16:1) transport, ER membrane-Golgi membrane (reversible) (arm) | phosphatidyl-L-serine (1-16:0, 2-16:1) → pmet_r_3813_REV | Golgi membrane | - | NEO1 or DNF3 | -
r_3813_REVNo1: phosphatidyl-L-serine (1-16:0, 2-16:1) transport, ER membrane-Golgi membrane (reversible) (No1) | 5.848e-07 prot_Q6CU16 [cytoplasm] + pmet_r_3813_REV [Golgi membrane] → phosphatidyl-L-serine (1-16:0, 2-16:1) [endoplasmic reticulum membrane] | several | - | NEO1 | -
r_3979: phosphatidyl-L-serine (1-16:0, 2-16:1) [endoplasmic reticulum membrane] SLIME rxn | phosphatidyl-L-serine (1-16:0, 2-16:1) [endoplasmic reticulum membrane] → 0.733964 phosphatidyl-L-serine backbone [endoplasmic reticulum membrane] + 0.256429 C16:0 chain [cytoplasm] + 0.254413 C16:1 chain [cytoplasm] | several | - | - | -
r_3987: phosphatidyl-L-serine transport, ER membrane-cytoplasm | phosphatidyl-L-serine backbone [endoplasmic reticulum membrane] → phosphatidyl-L-serine backbone [cytoplasm] | several | - | - | -
r_3987_REV: phosphatidyl-L-serine transport, ER membrane-cytoplasm (reversible) | phosphatidyl-L-serine backbone [cytoplasm] → phosphatidyl-L-serine backbone [endoplasmic reticulum membrane] | several | - | - | -
r_3765: phosphatidyl-L-serine (1-16:0, 2-16:1) transport, ER membrane-mitochondrial membrane | phosphatidyl-L-serine (1-16:0, 2-16:1) [endoplasmic reticulum membrane] → phosphatidyl-L-serine (1-16:0, 2-16:1) [mitochondrial membrane] | several | - | - | -
r_3765_REV: phosphatidyl-L-serine (1-16:0, 2-16:1) transport, ER membrane-mitochondrial membrane (reversible) | phosphatidyl-L-serine (1-16:0, 2-16:1) [mitochondrial membrane] → phosphatidyl-L-serine (1-16:0, 2-16:1) [endoplasmic reticulum membrane] | several | - | - | -
r_3845: phosphatidyl-L-serine (1-16:0, 2-16:1) transport, ER membrane-vacuolar membrane | phosphatidyl-L-serine (1-16:0, 2-16:1) [endoplasmic reticulum membrane] → phosphatidyl-L-serine (1-16:0, 2-16:1) [vacuolar membrane] | several | - | - | -
r_3845_REV: phosphatidyl-L-serine (1-16:0, 2-16:1) transport, ER membrane-vacuolar membrane (reversible) | phosphatidyl-L-serine (1-16:0, 2-16:1) [vacuolar membrane] → phosphatidyl-L-serine (1-16:0, 2-16:1) [endoplasmic reticulum membrane] | several | - | - | -
arm_r_3813: phosphatidyl-L-serine (1-16:0, 2-16:1) transport, ER membrane-Golgi membrane (arm) | phosphatidyl-L-serine (1-16:0, 2-16:1) → pmet_r_3813 | endoplasmic reticulum membrane | - | NEO1 or DNF3 | -
r_3813No1: phosphatidyl-L-serine (1-16:0, 2-16:1) transport, ER membrane-Golgi membrane (No1) | pmet_r_3813 [endoplasmic reticulum membrane] + 5.848e-07 prot_Q6CU16 [cytoplasm] → phosphatidyl-L-serine (1-16:0, 2-16:1) [Golgi membrane] | several | - | NEO1 | -
r_3893No1: phosphatidyl-L-serine (1-16:0, 2-16:1) transport, ER membrane-cell envelope (No1) | phosphatidyl-L-serine (1-16:0, 2-16:1) [endoplasmic reticulum membrane] + 5.848e-07 prot_Q6CU16 [cytoplasm] → phosphatidyl-L-serine (1-16:0, 2-16:1) [cell envelope] | several | - | NEO1 | -
r_3893_REVNo1: phosphatidyl-L-serine (1-16:0, 2-16:1) transport, ER membrane-cell envelope (reversible) (No1) | phosphatidyl-L-serine (1-16:0, 2-16:1) [cell envelope] + 5.848e-07 prot_Q6CU16 [cytoplasm] → phosphatidyl-L-serine (1-16:0, 2-16:1) [endoplasmic reticulum membrane] | several | - | NEO1 | -
r_3813_REVNo2: phosphatidyl-L-serine (1-16:0, 2-16:1) transport, ER membrane-Golgi membrane (reversible) (No2) | 5.848e-07 prot_Q6CPW7 [cytoplasm] + pmet_r_3813_REV [Golgi membrane] → phosphatidyl-L-serine (1-16:0, 2-16:1) [endoplasmic reticulum membrane] | several | - | DNF3 | -
r_3814No2: phosphatidyl-L-serine (1-16:1, 2-16:1) transport, ER membrane-Golgi membrane (No2) | 5.848e-07 prot_Q6CPW7 [cytoplasm] + pmet_r_3814 [endoplasmic reticulum membrane] → phosphatidyl-L-serine (1-16:1, 2-16:1) [Golgi membrane] | several | - | DNF3 | -
arm_r_3814_REV: phosphatidyl-L-serine (1-16:1, 2-16:1) transport, ER membrane-Golgi membrane (reversible) (arm) | phosphatidyl-L-serine (1-16:1, 2-16:1) → pmet_r_3814_REV | Golgi membrane | - | NEO1 or DNF3 | -
r_3814_REVNo1: phosphatidyl-L-serine (1-16:1, 2-16:1) transport, ER membrane-Golgi membrane (reversible) (No1) | 5.848e-07 prot_Q6CU16 [cytoplasm] + pmet_r_3814_REV [Golgi membrane] → phosphatidyl-L-serine (1-16:1, 2-16:1) [endoplasmic reticulum membrane] | several | - | NEO1 | -
r_3980: phosphatidyl-L-serine (1-16:1, 2-16:1) [endoplasmic reticulum membrane] SLIME rxn | phosphatidyl-L-serine (1-16:1, 2-16:1) [endoplasmic reticulum membrane] → 0.731948 phosphatidyl-L-serine backbone [endoplasmic reticulum membrane] + 0.508826 C16:1 chain [cytoplasm] | several | - | - | -
r_3766: phosphatidyl-L-serine (1-16:1, 2-16:1) transport, ER membrane-mitochondrial membrane | phosphatidyl-L-serine (1-16:1, 2-16:1) [endoplasmic reticulum membrane] → phosphatidyl-L-serine (1-16:1, 2-16:1) [mitochondrial membrane] | several | - | - | -
r_3766_REV: phosphatidyl-L-serine (1-16:1, 2-16:1) transport, ER membrane-mitochondrial membrane (reversible) | phosphatidyl-L-serine (1-16:1, 2-16:1) [mitochondrial membrane] → phosphatidyl-L-serine (1-16:1, 2-16:1) [endoplasmic reticulum membrane] | several | - | - | -
r_3846: phosphatidyl-L-serine (1-16:1, 2-16:1) transport, ER membrane-vacuolar membrane | phosphatidyl-L-serine (1-16:1, 2-16:1) [endoplasmic reticulum membrane] → phosphatidyl-L-serine (1-16:1, 2-16:1) [vacuolar membrane] | several | - | - | -
r_3846_REV: phosphatidyl-L-serine (1-16:1, 2-16:1) transport, ER membrane-vacuolar membrane (reversible) | phosphatidyl-L-serine (1-16:1, 2-16:1) [vacuolar membrane] → phosphatidyl-L-serine (1-16:1, 2-16:1) [endoplasmic reticulum membrane] | several | - | - | -
arm_r_3814: phosphatidyl-L-serine (1-16:1, 2-16:1) transport, ER membrane-Golgi membrane (arm) | phosphatidyl-L-serine (1-16:1, 2-16:1) → pmet_r_3814 | endoplasmic reticulum membrane | - | NEO1 or DNF3 | -
r_3814No1: phosphatidyl-L-serine (1-16:1, 2-16:1) transport, ER membrane-Golgi membrane (No1) | 5.848e-07 prot_Q6CU16 [cytoplasm] + pmet_r_3814 [endoplasmic reticulum membrane] → phosphatidyl-L-serine (1-16:1, 2-16:1) [Golgi membrane] | several | - | NEO1 | -
r_3894No1: phosphatidyl-L-serine (1-16:1, 2-16:1) transport, ER membrane-cell envelope (No1) | phosphatidyl-L-serine (1-16:1, 2-16:1) [endoplasmic reticulum membrane] + 5.848e-07 prot_Q6CU16 [cytoplasm] → phosphatidyl-L-serine (1-16:1, 2-16:1) [cell envelope] | several | - | NEO1 | -
r_3894_REVNo1: phosphatidyl-L-serine (1-16:1, 2-16:1) transport, ER membrane-cell envelope (reversible) (No1) | phosphatidyl-L-serine (1-16:1, 2-16:1) [cell envelope] + 5.848e-07 prot_Q6CU16 [cytoplasm] → phosphatidyl-L-serine (1-16:1, 2-16:1) [endoplasmic reticulum membrane] | several | - | NEO1 | -
r_3814_REVNo2: phosphatidyl-L-serine (1-16:1, 2-16:1) transport, ER membrane-Golgi membrane (reversible) (No2) | 5.848e-07 prot_Q6CPW7 [cytoplasm] + pmet_r_3814_REV [Golgi membrane] → phosphatidyl-L-serine (1-16:1, 2-16:1) [endoplasmic reticulum membrane] | several | - | DNF3 | -
r_3815No2: phosphatidyl-L-serine (1-18:0, 2-16:1) transport, ER membrane-Golgi membrane (No2) | 5.848e-07 prot_Q6CPW7 [cytoplasm] + pmet_r_3815 [endoplasmic reticulum membrane] → phosphatidyl-L-serine (1-18:0, 2-16:1) [Golgi membrane] | several | - | DNF3 | -
arm_r_3815_REV: phosphatidyl-L-serine (1-18:0, 2-16:1) transport, ER membrane-Golgi membrane (reversible) (arm) | phosphatidyl-L-serine (1-18:0, 2-16:1) → pmet_r_3815_REV | Golgi membrane | - | NEO1 or DNF3 | -
r_3815_REVNo1: phosphatidyl-L-serine (1-18:0, 2-16:1) transport, ER membrane-Golgi membrane (reversible) (No1) | 5.848e-07 prot_Q6CU16 [cytoplasm] + pmet_r_3815_REV [Golgi membrane] → phosphatidyl-L-serine (1-18:0, 2-16:1) [endoplasmic reticulum membrane] | several | - | NEO1 | -
r_3981: phosphatidyl-L-serine (1-18:0, 2-16:1) [endoplasmic reticulum membrane] SLIME rxn | phosphatidyl-L-serine (1-18:0, 2-16:1) [endoplasmic reticulum membrane] → 0.762018 phosphatidyl-L-serine backbone [endoplasmic reticulum membrane] + 0.254413 C16:1 chain [cytoplasm] + 0.284483 C18:0 chain [cytoplasm] | several | - | - | -
r_3767: phosphatidyl-L-serine (1-18:0, 2-16:1) transport, ER membrane-mitochondrial membrane | phosphatidyl-L-serine (1-18:0, 2-16:1) [endoplasmic reticulum membrane] → phosphatidyl-L-serine (1-18:0, 2-16:1) [mitochondrial membrane] | several | - | - | -
r_3767_REV: phosphatidyl-L-serine (1-18:0, 2-16:1) transport, ER membrane-mitochondrial membrane (reversible) | phosphatidyl-L-serine (1-18:0, 2-16:1) [mitochondrial membrane] → phosphatidyl-L-serine (1-18:0, 2-16:1) [endoplasmic reticulum membrane] | several | - | - | -
r_3847: phosphatidyl-L-serine (1-18:0, 2-16:1) transport, ER membrane-vacuolar membrane | phosphatidyl-L-serine (1-18:0, 2-16:1) [endoplasmic reticulum membrane] → phosphatidyl-L-serine (1-18:0, 2-16:1) [vacuolar membrane] | several | - | - | -
r_3847_REV: phosphatidyl-L-serine (1-18:0, 2-16:1) transport, ER membrane-vacuolar membrane (reversible) | phosphatidyl-L-serine (1-18:0, 2-16:1) [vacuolar membrane] → phosphatidyl-L-serine (1-18:0, 2-16:1) [endoplasmic reticulum membrane] | several | - | - | -
arm_r_3815: phosphatidyl-L-serine (1-18:0, 2-16:1) transport, ER membrane-Golgi membrane (arm) | phosphatidyl-L-serine (1-18:0, 2-16:1) → pmet_r_3815 | endoplasmic reticulum membrane | - | NEO1 or DNF3 | -
r_3815No1: phosphatidyl-L-serine (1-18:0, 2-16:1) transport, ER membrane-Golgi membrane (No1) | 5.848e-07 prot_Q6CU16 [cytoplasm] + pmet_r_3815 [endoplasmic reticulum membrane] → phosphatidyl-L-serine (1-18:0, 2-16:1) [Golgi membrane] | several | - | NEO1 | -
r_3895No1: phosphatidyl-L-serine (1-18:0, 2-16:1) transport, ER membrane-cell envelope (No1) | phosphatidyl-L-serine (1-18:0, 2-16:1) [endoplasmic reticulum membrane] + 5.848e-07 prot_Q6CU16 [cytoplasm] → phosphatidyl-L-serine (1-18:0, 2-16:1) [cell envelope] | several | - | NEO1 | -
r_3895_REVNo1: phosphatidyl-L-serine (1-18:0, 2-16:1) transport, ER membrane-cell envelope (reversible) (No1) | phosphatidyl-L-serine (1-18:0, 2-16:1) [cell envelope] + 5.848e-07 prot_Q6CU16 [cytoplasm] → phosphatidyl-L-serine (1-18:0, 2-16:1) [endoplasmic reticulum membrane] | several | - | NEO1 | -
r_3815_REVNo2: phosphatidyl-L-serine (1-18:0, 2-16:1) transport, ER membrane-Golgi membrane (reversible) (No2) | 5.848e-07 prot_Q6CPW7 [cytoplasm] + pmet_r_3815_REV [Golgi membrane] → phosphatidyl-L-serine (1-18:0, 2-16:1) [endoplasmic reticulum membrane] | several | - | DNF3 | -
r_3816No2: phosphatidyl-L-serine (1-18:1, 2-16:1) transport, ER membrane-Golgi membrane (No2) | 5.848e-07 prot_Q6CPW7 [cytoplasm] + pmet_r_3816 [endoplasmic reticulum membrane] → phosphatidyl-L-serine (1-18:1, 2-16:1) [Golgi membrane] | several | - | DNF3 | -
arm_r_3816_REV: phosphatidyl-L-serine (1-18:1, 2-16:1) transport, ER membrane-Golgi membrane (reversible) (arm) | phosphatidyl-L-serine (1-18:1, 2-16:1) → pmet_r_3816_REV | Golgi membrane | - | NEO1 or DNF3 | -
r_3816_REVNo1: phosphatidyl-L-serine (1-18:1, 2-16:1) transport, ER membrane-Golgi membrane (reversible) (No1) | 5.848e-07 prot_Q6CU16 [cytoplasm] + pmet_r_3816_REV [Golgi membrane] → phosphatidyl-L-serine (1-18:1, 2-16:1) [endoplasmic reticulum membrane] | several | - | NEO1 | -
r_3982: phosphatidyl-L-serine (1-18:1, 2-16:1) [endoplasmic reticulum membrane] SLIME rxn | phosphatidyl-L-serine (1-18:1, 2-16:1) [endoplasmic reticulum membrane] → 0.760002 phosphatidyl-L-serine backbone [endoplasmic reticulum membrane] + 0.254413 C16:1 chain [cytoplasm] + 0.282467 C18:1 chain [cytoplasm] | several | - | - | -
r_3768: phosphatidyl-L-serine (1-18:1, 2-16:1) transport, ER membrane-mitochondrial membrane | phosphatidyl-L-serine (1-18:1, 2-16:1) [endoplasmic reticulum membrane] → phosphatidyl-L-serine (1-18:1, 2-16:1) [mitochondrial membrane] | several | - | - | -
r_3768_REV: phosphatidyl-L-serine (1-18:1, 2-16:1) transport, ER membrane-mitochondrial membrane (reversible) | phosphatidyl-L-serine (1-18:1, 2-16:1) [mitochondrial membrane] → phosphatidyl-L-serine (1-18:1, 2-16:1) [endoplasmic reticulum membrane] | several | - | - | -
r_3848: phosphatidyl-L-serine (1-18:1, 2-16:1) transport, ER membrane-vacuolar membrane | phosphatidyl-L-serine (1-18:1, 2-16:1) [endoplasmic reticulum membrane] → phosphatidyl-L-serine (1-18:1, 2-16:1) [vacuolar membrane] | several | - | - | -
r_3848_REV: phosphatidyl-L-serine (1-18:1, 2-16:1) transport, ER membrane-vacuolar membrane (reversible) | phosphatidyl-L-serine (1-18:1, 2-16:1) [vacuolar membrane] → phosphatidyl-L-serine (1-18:1, 2-16:1) [endoplasmic reticulum membrane] | several | - | - | -
arm_r_3816: phosphatidyl-L-serine (1-18:1, 2-16:1) transport, ER membrane-Golgi membrane (arm) | phosphatidyl-L-serine (1-18:1, 2-16:1) → pmet_r_3816 | endoplasmic reticulum membrane | - | NEO1 or DNF3 | -
r_3816No1: phosphatidyl-L-serine (1-18:1, 2-16:1) transport, ER membrane-Golgi membrane (No1) | 5.848e-07 prot_Q6CU16 [cytoplasm] + pmet_r_3816 [endoplasmic reticulum membrane] → phosphatidyl-L-serine (1-18:1, 2-16:1) [Golgi membrane] | several | - | NEO1 | -
r_3896No1: phosphatidyl-L-serine (1-18:1, 2-16:1) transport, ER membrane-cell envelope (No1) | phosphatidyl-L-serine (1-18:1, 2-16:1) [endoplasmic reticulum membrane] + 5.848e-07 prot_Q6CU16 [cytoplasm] → phosphatidyl-L-serine (1-18:1, 2-16:1) [cell envelope] | several | - | NEO1 | -
r_3896_REVNo1: phosphatidyl-L-serine (1-18:1, 2-16:1) transport, ER membrane-cell envelope (reversible) (No1) | phosphatidyl-L-serine (1-18:1, 2-16:1) [cell envelope] + 5.848e-07 prot_Q6CU16 [cytoplasm] → phosphatidyl-L-serine (1-18:1, 2-16:1) [endoplasmic reticulum membrane] | several | - | NEO1 | -
r_3816_REVNo2: phosphatidyl-L-serine (1-18:1, 2-16:1) transport, ER membrane-Golgi membrane (reversible) (No2) | 5.848e-07 prot_Q6CPW7 [cytoplasm] + pmet_r_3816_REV [Golgi membrane] → phosphatidyl-L-serine (1-18:1, 2-16:1) [endoplasmic reticulum membrane] | several | - | DNF3 | -
r_3817No2: phosphatidyl-L-serine (1-16:0, 2-18:1) transport, ER membrane-Golgi membrane (No2) | 5.848e-07 prot_Q6CPW7 [cytoplasm] + pmet_r_3817 [endoplasmic reticulum membrane] → phosphatidyl-L-serine (1-16:0, 2-18:1) [Golgi membrane] | several | - | DNF3 | -
arm_r_3817_REV: phosphatidyl-L-serine (1-16:0, 2-18:1) transport, ER membrane-Golgi membrane (reversible) (arm) | phosphatidyl-L-serine (1-16:0, 2-18:1) → pmet_r_3817_REV | Golgi membrane | - | NEO1 or DNF3 | -
r_3817_REVNo1: phosphatidyl-L-serine (1-16:0, 2-18:1) transport, ER membrane-Golgi membrane (reversible) (No1) | 5.848e-07 prot_Q6CU16 [cytoplasm] + pmet_r_3817_REV [Golgi membrane] → phosphatidyl-L-serine (1-16:0, 2-18:1) [endoplasmic reticulum membrane] | several | - | NEO1 | -
r_3983: phosphatidyl-L-serine (1-16:0, 2-18:1) [endoplasmic reticulum membrane] SLIME rxn | phosphatidyl-L-serine (1-16:0, 2-18:1) [endoplasmic reticulum membrane] → 0.762018 phosphatidyl-L-serine backbone [endoplasmic reticulum membrane] + 0.256429 C16:0 chain [cytoplasm] + 0.282467 C18:1 chain [cytoplasm] | several | - | - | -
r_3769: phosphatidyl-L-serine (1-16:0, 2-18:1) transport, ER membrane-mitochondrial membrane | phosphatidyl-L-serine (1-16:0, 2-18:1) [endoplasmic reticulum membrane] → phosphatidyl-L-serine (1-16:0, 2-18:1) [mitochondrial membrane] | several | - | - | -
r_3769_REV: phosphatidyl-L-serine (1-16:0, 2-18:1) transport, ER membrane-mitochondrial membrane (reversible) | phosphatidyl-L-serine (1-16:0, 2-18:1) [mitochondrial membrane] → phosphatidyl-L-serine (1-16:0, 2-18:1) [endoplasmic reticulum membrane] | several | - | - | -
r_3849: phosphatidyl-L-serine (1-16:0, 2-18:1) transport, ER membrane-vacuolar membrane | phosphatidyl-L-serine (1-16:0, 2-18:1) [endoplasmic reticulum membrane] → phosphatidyl-L-serine (1-16:0, 2-18:1) [vacuolar membrane] | several | - | - | -
r_3849_REV: phosphatidyl-L-serine (1-16:0, 2-18:1) transport, ER membrane-vacuolar membrane (reversible) | phosphatidyl-L-serine (1-16:0, 2-18:1) [vacuolar membrane] → phosphatidyl-L-serine (1-16:0, 2-18:1) [endoplasmic reticulum membrane] | several | - | - | -
arm_r_3817: phosphatidyl-L-serine (1-16:0, 2-18:1) transport, ER membrane-Golgi membrane (arm) | phosphatidyl-L-serine (1-16:0, 2-18:1) → pmet_r_3817 | endoplasmic reticulum membrane | - | NEO1 or DNF3 | -
r_3817No1: phosphatidyl-L-serine (1-16:0, 2-18:1) transport, ER membrane-Golgi membrane (No1) | 5.848e-07 prot_Q6CU16 [cytoplasm] + pmet_r_3817 [endoplasmic reticulum membrane] → phosphatidyl-L-serine (1-16:0, 2-18:1) [Golgi membrane] | several | - | NEO1 | -
r_3897No1: phosphatidyl-L-serine (1-16:0, 2-18:1) transport, ER membrane-cell envelope (No1) | phosphatidyl-L-serine (1-16:0, 2-18:1) [endoplasmic reticulum membrane] + 5.848e-07 prot_Q6CU16 [cytoplasm] → phosphatidyl-L-serine (1-16:0, 2-18:1) [cell envelope] | several | - | NEO1 | -
r_3897_REVNo1: phosphatidyl-L-serine (1-16:0, 2-18:1) transport, ER membrane-cell envelope (reversible) (No1) | phosphatidyl-L-serine (1-16:0, 2-18:1) [cell envelope] + 5.848e-07 prot_Q6CU16 [cytoplasm] → phosphatidyl-L-serine (1-16:0, 2-18:1) [endoplasmic reticulum membrane] | several | - | NEO1 | -
r_3817_REVNo2: phosphatidyl-L-serine (1-16:0, 2-18:1) transport, ER membrane-Golgi membrane (reversible) (No2) | 5.848e-07 prot_Q6CPW7 [cytoplasm] + pmet_r_3817_REV [Golgi membrane] → phosphatidyl-L-serine (1-16:0, 2-18:1) [endoplasmic reticulum membrane] | several | - | DNF3 | -
r_3818No2: phosphatidyl-L-serine (1-16:1, 2-18:1) transport, ER membrane-Golgi membrane (No2) | 5.848e-07 prot_Q6CPW7 [cytoplasm] + pmet_r_3818 [endoplasmic reticulum membrane] → phosphatidyl-L-serine (1-16:1, 2-18:1) [Golgi membrane] | several | - | DNF3 | -
arm_r_3818_REV: phosphatidyl-L-serine (1-16:1, 2-18:1) transport, ER membrane-Golgi membrane (reversible) (arm) | phosphatidyl-L-serine (1-16:1, 2-18:1) → pmet_r_3818_REV | Golgi membrane | - | NEO1 or DNF3 | -
r_3818_REVNo1: phosphatidyl-L-serine (1-16:1, 2-18:1) transport, ER membrane-Golgi membrane (reversible) (No1) | 5.848e-07 prot_Q6CU16 [cytoplasm] + pmet_r_3818_REV [Golgi membrane] → phosphatidyl-L-serine (1-16:1, 2-18:1) [endoplasmic reticulum membrane] | several | - | NEO1 | -
r_3984: phosphatidyl-L-serine (1-16:1, 2-18:1) [endoplasmic reticulum membrane] SLIME rxn | phosphatidyl-L-serine (1-16:1, 2-18:1) [endoplasmic reticulum membrane] → 0.760002 phosphatidyl-L-serine backbone [endoplasmic reticulum membrane] + 0.254413 C16:1 chain [cytoplasm] + 0.282467 C18:1 chain [cytoplasm] | several | - | - | -
r_3770: phosphatidyl-L-serine (1-16:1, 2-18:1) transport, ER membrane-mitochondrial membrane | phosphatidyl-L-serine (1-16:1, 2-18:1) [endoplasmic reticulum membrane] → phosphatidyl-L-serine (1-16:1, 2-18:1) [mitochondrial membrane] | several | - | - | -
r_3770_REV: phosphatidyl-L-serine (1-16:1, 2-18:1) transport, ER membrane-mitochondrial membrane (reversible) | phosphatidyl-L-serine (1-16:1, 2-18:1) [mitochondrial membrane] → phosphatidyl-L-serine (1-16:1, 2-18:1) [endoplasmic reticulum membrane] | several | - | - | -
r_3850: phosphatidyl-L-serine (1-16:1, 2-18:1) transport, ER membrane-vacuolar membrane | phosphatidyl-L-serine (1-16:1, 2-18:1) [endoplasmic reticulum membrane] → phosphatidyl-L-serine (1-16:1, 2-18:1) [vacuolar membrane] | several | - | - | -
r_3850_REV: phosphatidyl-L-serine (1-16:1, 2-18:1) transport, ER membrane-vacuolar membrane (reversible) | phosphatidyl-L-serine (1-16:1, 2-18:1) [vacuolar membrane] → phosphatidyl-L-serine (1-16:1, 2-18:1) [endoplasmic reticulum membrane] | several | - | - | -
arm_r_3818: phosphatidyl-L-serine (1-16:1, 2-18:1) transport, ER membrane-Golgi membrane (arm) | phosphatidyl-L-serine (1-16:1, 2-18:1) → pmet_r_3818 | endoplasmic reticulum membrane | - | NEO1 or DNF3 | -
r_3818No1: phosphatidyl-L-serine (1-16:1, 2-18:1) transport, ER membrane-Golgi membrane (No1) | 5.848e-07 prot_Q6CU16 [cytoplasm] + pmet_r_3818 [endoplasmic reticulum membrane] → phosphatidyl-L-serine (1-16:1, 2-18:1) [Golgi membrane] | several | - | NEO1 | -
r_3898No1: phosphatidyl-L-serine (1-16:1, 2-18:1) transport, ER membrane-cell envelope (No1) | phosphatidyl-L-serine (1-16:1, 2-18:1) [endoplasmic reticulum membrane] + 5.848e-07 prot_Q6CU16 [cytoplasm] → phosphatidyl-L-serine (1-16:1, 2-18:1) [cell envelope] | several | - | NEO1 | -
r_3898_REVNo1: phosphatidyl-L-serine (1-16:1, 2-18:1) transport, ER membrane-cell envelope (reversible) (No1) | phosphatidyl-L-serine (1-16:1, 2-18:1) [cell envelope] + 5.848e-07 prot_Q6CU16 [cytoplasm] → phosphatidyl-L-serine (1-16:1, 2-18:1) [endoplasmic reticulum membrane] | several | - | NEO1 | -
r_3818_REVNo2: phosphatidyl-L-serine (1-16:1, 2-18:1) transport, ER membrane-Golgi membrane (reversible) (No2) | 5.848e-07 prot_Q6CPW7 [cytoplasm] + pmet_r_3818_REV [Golgi membrane] → phosphatidyl-L-serine (1-16:1, 2-18:1) [endoplasmic reticulum membrane] | several | - | DNF3 | -
r_3819No2: phosphatidyl-L-serine (1-18:0, 2-18:1) transport, ER membrane-Golgi membrane (No2) | 5.848e-07 prot_Q6CPW7 [cytoplasm] + pmet_r_3819 [endoplasmic reticulum membrane] → phosphatidyl-L-serine (1-18:0, 2-18:1) [Golgi membrane] | several | - | DNF3 | -
arm_r_3819_REV: phosphatidyl-L-serine (1-18:0, 2-18:1) transport, ER membrane-Golgi membrane (reversible) (arm) | phosphatidyl-L-serine (1-18:0, 2-18:1) → pmet_r_3819_REV | Golgi membrane | - | NEO1 or DNF3 | -
r_3819_REVNo1: phosphatidyl-L-serine (1-18:0, 2-18:1) transport, ER membrane-Golgi membrane (reversible) (No1) | 5.848e-07 prot_Q6CU16 [cytoplasm] + pmet_r_3819_REV [Golgi membrane] → phosphatidyl-L-serine (1-18:0, 2-18:1) [endoplasmic reticulum membrane] | several | - | NEO1 | -
r_3985: phosphatidyl-L-serine (1-18:0, 2-18:1) [endoplasmic reticulum membrane] SLIME rxn | phosphatidyl-L-serine (1-18:0, 2-18:1) [endoplasmic reticulum membrane] → 0.790072 phosphatidyl-L-serine backbone [endoplasmic reticulum membrane] + 0.284483 C18:0 chain [cytoplasm] + 0.282467 C18:1 chain [cytoplasm] | several | - | - | -
r_3771: phosphatidyl-L-serine (1-18:0, 2-18:1) transport, ER membrane-mitochondrial membrane | phosphatidyl-L-serine (1-18:0, 2-18:1) [endoplasmic reticulum membrane] → phosphatidyl-L-serine (1-18:0, 2-18:1) [mitochondrial membrane] | several | - | - | -
r_3771_REV: phosphatidyl-L-serine (1-18:0, 2-18:1) transport, ER membrane-mitochondrial membrane (reversible) | phosphatidyl-L-serine (1-18:0, 2-18:1) [mitochondrial membrane] → phosphatidyl-L-serine (1-18:0, 2-18:1) [endoplasmic reticulum membrane] | several | - | - | -
r_3851: phosphatidyl-L-serine (1-18:0, 2-18:1) transport, ER membrane-vacuolar membrane | phosphatidyl-L-serine (1-18:0, 2-18:1) [endoplasmic reticulum membrane] → phosphatidyl-L-serine (1-18:0, 2-18:1) [vacuolar membrane] | several | - | - | -
r_3851_REV: phosphatidyl-L-serine (1-18:0, 2-18:1) transport, ER membrane-vacuolar membrane (reversible) | phosphatidyl-L-serine (1-18:0, 2-18:1) [vacuolar membrane] → phosphatidyl-L-serine (1-18:0, 2-18:1) [endoplasmic reticulum membrane] | several | - | - | -
arm_r_3819: phosphatidyl-L-serine (1-18:0, 2-18:1) transport, ER membrane-Golgi membrane (arm) | phosphatidyl-L-serine (1-18:0, 2-18:1) → pmet_r_3819 | endoplasmic reticulum membrane | - | NEO1 or DNF3 | -
r_3819No1: phosphatidyl-L-serine (1-18:0, 2-18:1) transport, ER membrane-Golgi membrane (No1) | 5.848e-07 prot_Q6CU16 [cytoplasm] + pmet_r_3819 [endoplasmic reticulum membrane] → phosphatidyl-L-serine (1-18:0, 2-18:1) [Golgi membrane] | several | - | NEO1 | -
r_3899No1: phosphatidyl-L-serine (1-18:0, 2-18:1) transport, ER membrane-cell envelope (No1) | phosphatidyl-L-serine (1-18:0, 2-18:1) [endoplasmic reticulum membrane] + 5.848e-07 prot_Q6CU16 [cytoplasm] → phosphatidyl-L-serine (1-18:0, 2-18:1) [cell envelope] | several | - | NEO1 | -